A KEGG organism pathway
Organism: Candidatus Micrarchaeum sp. A_DKE (Prokaryotes > Archaea > Microcaldota > Micrarchaeum)
The steps and any description are KEGG's general ones. This genome's genes are matched to them by orthology.
Only part of this genome's gene assignments is listed here.

Interactions and regulation (reference wiring, genes placed by orthology):
  Key: -> activation, -| inhibition, => induced expression, =| repressed expression, --- binding, -+- dissociation, ..> indirect effect, -/- lost interaction, ... state change.
  Micr_00725 [MMAB] -> Cob(II)alamin (binding/association)

Genes:
  Micr_00725: ATP:cob(I)alamin adenosyltransferase [K00798; EC 2.5.1.17]

The pathway described above: Cobalamin transport and metabolism - Candidatus Micrarchaeum sp. A_DKE
KEGG pathway miy04980
Class: Organismal Systems > Digestive system
